L-tryptophan degradation via kynurenine pathway in Nilaparvata lugens

Class: Amino-acid degradation. Proteins placed by automatic annotation (unreviewed entries).

Sub-pathway: L-kynurenine from L-tryptophan
Step 1 of 2: tryptophan 2,3-dioxygenase (EC 1.13.11.11). Genes: tdo (A0A190EGP5)
  L-tryptophan + O2 = N-formyl-L-kynurenine [RHEA:24536]
